Organism: Lysobacter spongiicola DSM 21749. Proteins placed by automatic annotation (unreviewed entries).

Sub-pathway: L-leucine from 3-methyl-2-oxobutanoate
Step 4 of 4: branched-chain-amino-acid transaminase (EC 2.6.1.42). Genes: ilvE (SAMN02745674_02141, A0A1T4RER2)
  L-isoleucine + 2-oxoglutarate = (S)-3-methyl-2-oxopentanoate + L-glutamate [RHEA:24801]
  L-valine + 2-oxoglutarate = 3-methyl-2-oxobutanoate + L-glutamate [RHEA:24813]
  L-leucine + 2-oxoglutarate = 4-methyl-2-oxopentanoate + L-glutamate [RHEA:18321]

Pathway: L-leucine biosynthesis (amino-acid biosynthesis) in Lysobacter spongiicola DSM 21749.
